Oxidative Phosphorylation in Longilinea arvoryzae KOME 1
Subsystem of EMBL GEMs Longilinea arvoryzae KOME 1, a genome-scale metabolic model of Longilinea arvoryzae KOME 1. It holds 13 reactions and 25 genes.
The model file names no subsystems; reactions are grouped by the subsystem or pathway that their identifiers have in BiGG, VMH, KEGG or MetaCyc, so a group may be only a fragment of its pathway.

- ATP [cytosol] + H2O [cytosol] + Calcium [extracellular space] -> ADP [cytosol] + Calcium [cytosol] + H+ [cytosol] + Phosphate [cytosol]. Calcium transport via ABC system (EC 3.6.3.8), encoded by WP_075072443.1.
- 4 H+ [cytosol] + 0.5 O2 [cytosol] + Ubiquinol-8 [cytosol] -> H2O [cytosol] + Ubiquinone-8 [cytosol] + 4 H+ [periplasm]. Cytochrome oxidase bo3 (ubiquinol-8: 4 protons) (periplasm), no gene assigned.
- Glycerol 3-phosphate + Ubiquinone-8 -> Dihydroxyacetone phosphate + Ubiquinol-8 in the cytosol. Glycerol-3-phosphate dehydrogenase (ubiquinone-8), encoded by WP_075072717.1.
- Glycerol 3-phosphate + Menaquinone 8 -> Dihydroxyacetone phosphate + Menaquinol 8 in the cytosol. Glycerol-3-phosphate dehydrogenase (menaquinone-8), encoded by WP_075072717.1.
- 2-Demethylmenaquinone 8 + Glycerol 3-phosphate -> 2-Demethylmenaquinol 8 + Dihydroxyacetone phosphate in the cytosol. Glycerol-3-phosphate dehydrogenase (demethylmenaquinone-8) (EC 1.1.99.5), encoded by WP_075072717.1.
- Ubiquinone-8 [cytosol] + D-Glucose [periplasm] + H2O [periplasm] -> Ubiquinol-8 [cytosol] + D-Gluconate [periplasm] + H+ [periplasm]. Glucose dehydrogenase (ubiquinone-8 as acceptor) (periplasm), encoded by WP_075073129.1.
- H+ + Menaquinone 8 + NADH -> Menaquinol 8 + NAD+ in the cytosol. NADH dehydrogenase (menaquinone-8 & 0 protons), encoded by WP_075075119.1.
- 4 H+ [cytosol] + Menaquinone 8 [cytosol] + NADH [cytosol] -> Menaquinol 8 [cytosol] + NAD+ [cytosol] + 3 H+ [periplasm]. NADH dehydrogenase (menaquinone-8 & 3 protons) (periplasm) (EC 1.6.5.3), encoded by WP_075073568.1 and WP_075073810.1 and WP_075074143.1 and WP_075075029.1 and WP_075075030.1 and WP_075075031.1 and WP_075075032.1 and WP_075075033.1 and WP_075075035.1 and WP_075075036.1 and WP_075075037.1 and WP_075075039.1 and WP_075075042.1 and WP_083522699.1.
- H+ + NADH + Ubiquinone-8 -> NAD+ + Ubiquinol-8 in the cytosol. NADH dehydrogenase (ubiquinone-8 ), encoded by WP_075074460.1 or WP_075075119.1.
- 2-Demethylmenaquinone 8 + H+ + NADH -> 2-Demethylmenaquinol 8 + NAD+ in the cytosol. NADH dehydrogenase (demethylmenaquinone-8 & 0 protons), encoded by WP_075075119.1.
- H+ + NADPH + Ubiquinone-8 -> NADP+ + Ubiquinol-8 in the cytosol. NADPH Quinone Reductase (Ubiquinone-8), encoded by WP_075075377.1.
- H+ + Menaquinone 8 + NADPH -> Menaquinol 8 + NADP+ in the cytosol. NADPH Quinone Reductase (Menaquinone-8), encoded by WP_075072968.1 and WP_075075042.1.
- H+ + NADPH + Oxidized thioredoxin -> NADP+ + Reduced thioredoxin in the cytosol. Thioredoxin reductase (NADPH) (EC 1.8.1.9), encoded by WP_075073351.1 or WP_083522506.1 or (WP_075073351.1 and WP_083522506.1) or (WP_075074185.1 and WP_083522506.1) or (WP_075075219.1 and WP_083522506.1).

Genes: WP_075072443.1, WP_075072717.1, WP_075073129.1, WP_075075119.1, WP_075073568.1, WP_075073810.1, WP_075074143.1, WP_075075029.1, WP_075075030.1, WP_075075031.1, WP_075075032.1, WP_075075033.1, WP_075075035.1, WP_075075036.1, WP_075075037.1, WP_075075039.1, WP_075075042.1, WP_083522699.1, WP_075074460.1, WP_075075377.1, WP_075072968.1, WP_075073351.1, WP_083522506.1, WP_075074185.1, WP_075075219.1